Organism: Arundinibacter roseus. Proteins placed by automatic annotation (unreviewed entries).

Sub-pathway: UDP-alpha-D-glucuronate from UDP-alpha-D-glucose
Step 1 of 1: UDP-glucose 6-dehydrogenase (EC 1.1.1.22). Genes: EZE20_22965 (A0A4R4JVB6)
  UDP-alpha-D-glucose + 2 NAD(+) + H2O = UDP-alpha-D-glucuronate + 2 NADH + 3 H(+) [RHEA:23596]

Pathway: UDP-alpha-D-glucuronate biosynthesis (nucleotide-sugar biosynthesis) in Arundinibacter roseus.
